Organism: Ictidomys tridecemlineatus
Source: Rat Genome Database Pathway Ontology annotations
Evidence codes: ISO sequence orthology

Genes annotated directly (28):
- Cacna1c (calcium voltage-gated channel subunit alpha1 C): ISO PMID:23091085
- Cacnb2 (calcium voltage-gated channel auxiliary subunit beta 2): ISO PMID:23091085
- Cacng2 (calcium voltage-gated channel auxiliary subunit gamma 2): ISO PMID:22334212
- Calm1 (calmodulin 1): ISO PMID:22717267
- Calm2 (calmodulin 2): ISO PMID:22717267
- Calm3 (calmodulin 3): ISO PMID:22717267
- Camk2a: ISO PMID:22334212
- Camk2b: ISO PMID:22334212
- Camk2d: ISO PMID:22717267
- Camk2g: ISO PMID:22717267
- Camk2n1: ISO PMID:21070840
- Camk2n2: ISO PMID:21070840
- Dlg1 (discs large MAGUK scaffold protein 1): ISO PMID:22717267
- Gria1 (glutamate ionotropic receptor AMPA type subunit 1): ISO PMID:22334212
- Grin1 (glutamate ionotropic receptor NMDA type subunit 1): ISO PMID:22717267
- Grin2a (glutamate ionotropic receptor NMDA type subunit 2A): ISO PMID:22717267
- Grin2b (glutamate ionotropic receptor NMDA type subunit 2B): ISO PMID:22334212
- Hdac4 (histone deacetylase 4): ISO PMID:21255680
- Hdac5 (histone deacetylase 5): ISO PMID:21255680
- Lrrc7 (leucine rich repeat containing 7): ISO PMID:22717267
- Pln (phospholamban): ISO PMID:23091085
- Ppm1e (protein phosphatase, Mg2+/Mn2+ dependent 1E): ISO PMID:18454172
- Ppm1f (protein phosphatase, Mg2+/Mn2+ dependent 1F): ISO PMID:18454172
- Ppp1cc (protein phosphatase 1 catalytic subunit gamma): ISO PMID:18454172
- Ppp2ca (protein phosphatase 2 catalytic subunit alpha): ISO PMID:18454172
- Ryr2 (ryanodine receptor 2): ISO PMID:23091085
- Scn5a (sodium voltage-gated channel alpha subunit 5): ISO PMID:23091085
- Syngap1 (synaptic Ras GTPase activating protein 1): ISO PMID:22717267

Pathway: calcium/calmodulin dependent kinase 2 signaling pathway
Calcium/calmodulin dependent kinase 2 (CAMK2) signaling plays important roles in excitation-contraction coupling in the heart and long-term potentiation (LPT) and memory in the brain.
Identifier: PW:0001185
Synonyms: CAMKII signaling pathway
Parent terms: is a calcium/calmodulin dependent kinase signaling pathway
